Signaling pathways regulating pluripotency of stem cells - Camelus bactrianus (Bactrian camel)
KEGG pathway cbai04550
Organism: Camelus bactrianus (Bactrian camel) (Eukaryotes > Animals > Mammals > Artiodactyla)
The steps and any description are KEGG's general ones. This genome's genes are matched to them by orthology.
Class: Cellular Processes > Cellular community - eukaryotes

Interactions and regulation (reference wiring, genes placed by orthology)
- LIF activates LIFR/IL6ST.
- LIFR/IL6ST activates JAK1/JAK2/JAK3, GRB2 and PIK3CA group (PIK3CA, PIK3CB, PIK3CD, PIK3R1, PIK3R3, PIK3R2).
- PIK3CA group indirectly activates AKT2/AKT1/AKT3.
- GRB2 indirectly activates MAP2K1/MAP2K2.
- MAP2K1/MAP2K2 activates MAPK1/MAPK3 by phosphorylation.
- MAPK1/MAPK3 inhibits TBX3.
- TBX3 induces expression of NANOG.
- NANOG induces expression of POU5F1/105072455 [POU5F].
- POU5F1/105072455 [POU5F] induces expression of SOX2.
- SOX2 induces expression of NANOG.
- JAK1/JAK2/JAK3 activates STAT3.
- STAT3 induces expression of KLF4 and MYC.
- KLF4 induces expression of SOX2.
- INHBA group (INHBA, INHBB, INHBC, INHBE) activates ACVR1B group (ACVR1B, ACVR1C, ACVR2A, ACVR2B).
- ACVR1B group activates SMAD2/SMAD3.
- NODAL activates ACVR1B group.
- BMP4 activates BMPR1A group (BMPR1A, BMPR1B, ACVR1, BMPR2).
- BMPR1A group activates SMAD1/SMAD5/SMAD9.
- BMPR1A group indirectly inhibits MAPK1/MAPK3 and MAPK13 group (MAPK13, MAPK14, MAPK12, MAPK11).
- SMAD1/SMAD5/SMAD9 induces expression of DUSP9 and ID1 group (ID1, ID2, ID3, ID4).
- SMAD1/SMAD5/SMAD9 binds SMAD4.
- DUSP9 inhibits MAPK1/MAPK3.
- WNT1 group (WNT1, WNT2, WNT2B, WNT3A, WNT3, WNT4, WNT5A, WNT6, WNT7A, WNT7B, WNT8B, WNT8A, WNT9A, WNT9B, WNT10A, WNT10B, WNT11, WNT16) activates FZD2 group (FZD2, FZD3, FZD4, FZD8, FZD5, FZD6, FZD1, FZD7, FZD10, FZD9).
- FZD2 group activates DVL3/DVL1/DVL2.
- DVL3/DVL1/DVL2 inhibits GSK3B.
- GSK3B inhibits CTNNB1 by phosphorylation.
- CTNNB1 inhibits TCF3.
- TCF3 represses expression of ESRRB.
- The complex of APC2/APC + AXIN1/AXIN2 + CTNNB1 activates TCF7.
- SMAD2/SMAD3 binds SMAD4.
- FGF2 activates FGFR1 group (FGFR1, FGFR2, FGFR3, FGFR4).
- FGFR1 group activates HRAS/KRAS/NRAS and PIK3CA group.
- HRAS/KRAS/NRAS activates RAF1.
- RAF1 activates MAP2K1/MAP2K2 by phosphorylation.
- IGF1 activates IGF1R.
- IGF1R activates PIK3CA group.
- WNT1 group activates FZD2 group.
- GSK3B inhibits MYC by phosphorylation.

Genes
- WNT2 (105063146): protein Wnt-2 [K00182]
- WNT2B (105063697): protein Wnt-2b [K00182]
- WNT3A (105067966): protein Wnt-3a [K00312]
- WNT3 (105071486): proto-oncogene Wnt-3 [K00312]
- WNT4 (105070874): protein Wnt-4 isoform X1 [K00408]
- WNT5A (105079594): protein Wnt-5a [K00444]
- WNT6 (105064094): protein Wnt-6 [K00445]
- WNT7A (105067502): protein Wnt-7a [K00572]
- WNT7B (105073182): protein Wnt-7b [K00572]
- WNT8B (105081742): protein Wnt-8b [K00714]
- WNT8A (105082157): protein Wnt-8a [K00714]
- PIK3CA (105063312): LOW QUALITY PROTEIN: phosphatidylinositol 4,5-bisphosphate 3-kinase catalytic subunit alpha isoform [K00922; EC 2.7.1.153]
- PIK3CB (105066839): LOW QUALITY PROTEIN: phosphatidylinositol 4,5-bisphosphate 3-kinase catalytic subunit beta isoform [K00922; EC 2.7.1.153]
- PIK3CD (105071167): LOW QUALITY PROTEIN: phosphatidylinositol 4,5-bisphosphate 3-kinase catalytic subunit delta isoform [K00922; EC 2.7.1.153]
- WNT9A (105068371): protein Wnt-9a [K01064]
- WNT9B (105071612): protein Wnt-9b [K01064]
- WNT10A (105064095): protein Wnt-10a [K01357]
- WNT10B (105076347): protein Wnt-10b [K01357]
- WNT11 (105083578): protein Wnt-11 [K01384]
- WNT16 (105063136): LOW QUALITY PROTEIN: protein Wnt-16 [K01558]
- APC2 (105078357): adenomatous polyposis coli protein 2 [K02085]
- APC (105082033): adenomatous polyposis coli protein isoform X1 [K02085]
- CTNNB1 (105061760): catenin beta-1 [K02105]
- AXIN1 (105065738): axin-1 isoform X1 [K02157]
- FZD2 (105072544): frizzled-2 [K02235]
- FZD3 (105079117): frizzled-3 [K02329]
- DVL3 (105063353): segment polarity protein dishevelled homolog DVL-3 [K02353]
- DVL1 (105071067): segment polarity protein dishevelled homolog DVL-1 [K02353]
- DVL2 (105077480): LOW QUALITY PROTEIN: segment polarity protein dishevelled homolog DVL-2 [K02353]
- FZD4 (105083524): frizzled-4 [K02354]
- FZD8 (105066878): frizzled-8-like [K02375]
- FZD5 (105072960): LOW QUALITY PROTEIN: frizzled-5 [K02375]
- FZD6 (105069636): frizzled-6 [K02376]
- FZD1 (105072510): frizzled-1 [K02432]
- FZD7 (105082333): frizzled-7 [K02432]
- TCF7 (105082121): transcription factor 7 [K02620]
- PIK3R1 (105064416): phosphatidylinositol 3-kinase regulatory subunit alpha [K02649]
- PIK3R3 (105065663): phosphatidylinositol 3-kinase regulatory subunit gamma [K02649]
- PIK3R2 (105082679): phosphatidylinositol 3-kinase regulatory subunit beta [K02649]
- HRAS (105069943): GTPase HRas isoform X1 [K02833]
- FZD10 (105063742): frizzled-10 [K02842]
- FZD9 (105082861): frizzled-9 [K02842]
- GSK3B (105081598): glycogen synthase kinase-3 beta isoform X1 [K03083; EC 2.7.11.26]
- WNT1 (105076195): proto-oncogene Wnt-1 [K03209]
- FGFR1 (105071441): fibroblast growth factor receptor 1 [K04362; EC 2.7.10.1]
- GRB2 (105065653): growth factor receptor-bound protein 2 [K04364]
- RAF1 (105067475): RAF proto-oncogene serine/threonine-protein kinase isoform X1 [K04366; EC 2.7.11.1]
- MAP2K1 (105069422): dual specificity mitogen-activated protein kinase kinase 1 [K04368; EC 2.7.12.2]
- MAP2K2 (105078209): dual specificity mitogen-activated protein kinase kinase 2 [K04369; EC 2.7.12.2]
- MAPK1 (105069349): mitogen-activated protein kinase 1 [K04371; EC 2.7.11.24]
- MAPK3 (105082839): mitogen-activated protein kinase 3 [K04371; EC 2.7.11.24]
- MYC (105082940): myc proto-oncogene protein [K04377]
- AXIN2 (105063937): LOW QUALITY PROTEIN: axin-2 [K04385]
- MAPK13 (105064175): mitogen-activated protein kinase 13 [K04441; EC 2.7.11.24]
- MAPK14 (105064176): mitogen-activated protein kinase 14 isoform X1 [K04441; EC 2.7.11.24]
- MAPK12 (105070806): mitogen-activated protein kinase 12 isoform X1 [K04441; EC 2.7.11.24]
- MAPK11 (105070807): mitogen-activated protein kinase 11 [K04441; EC 2.7.11.24]
- JAK2 (105079173): tyrosine-protein kinase JAK2 [K04447; EC 2.7.10.2]
- AKT2 (105062855): RAC-beta serine/threonine-protein kinase [K04456; EC 2.7.11.1]
- AKT1 (105079975): RAC-alpha serine/threonine-protein kinase [K04456; EC 2.7.11.1]
- AKT3 (105083596): RAC-gamma serine/threonine-protein kinase [K04456; EC 2.7.11.1]
- SMAD2 (105074009): mothers against decapentaplegic homolog 2 [K04500]
- SMAD4 (105073943): mothers against decapentaplegic homolog 4 [K04501]
- BMP4 (105074585): bone morphogenetic protein 4 [K04662]
- NODAL (105066340): nodal [K04666]
- INHBA (105062799): inhibin beta A chain [K04667]
- ACVR2A (105065196): activin receptor type-2A [K04670; EC 2.7.11.30]
- BMPR2 (105082288): bone morphogenetic protein receptor type-2 [K04671; EC 2.7.11.30]
- BMPR1A (105068006): bone morphogenetic protein receptor type-1A [K04673; EC 2.7.11.30]
- ACVR1 (105081927): activin receptor type-1 [K04675; EC 2.7.11.30]
- SMAD1 (105068671): mothers against decapentaplegic homolog 1 [K04676]
- ID1 (105073587): DNA-binding protein inhibitor ID-1 isoform X1 [K04680]
- STAT3 (105080116): signal transducer and activator of transcription 3 [K04692]
- LIFR (105070646): leukemia inhibitory factor receptor [K05058]
- IL6ST (105077802): interleukin-6 receptor subunit beta [K05060]
- IGF1R (105075161): insulin-like growth factor 1 receptor [K05087; EC 2.7.10.1]
- FGFR2 (105080789): fibroblast growth factor receptor 2 [K05093; EC 2.7.10.1]
- FGFR3 (105072182): fibroblast growth factor receptor 3 [K05094; EC 2.7.10.1]
- FGFR4 (105062044): fibroblast growth factor receptor 4 [K05095; EC 2.7.10.1]
- LIF (105066071): leukemia inhibitory factor [K05419]
- IGF1 (105075052): insulin-like growth factor I isoform X1 [K05459]
- KRAS (105062297): GTPase KRas [K07827]
- NRAS (105079555): GTPase NRas [K07828]
- ONECUT1 (105080488): hepatocyte nuclear factor 6 [K08026]
- PAX6 (105076536): paired box protein Pax-6 isoform X1 [K08031]
- ESRRB (105063394): steroid hormone receptor ERR2 [K08553]
- TCF3 (105078145): LOW QUALITY PROTEIN: transcription factor E2-alpha [K09063]
- HAND1 (105080940): heart- and neural crest derivatives-expressed protein 1 [K09071]
- NEUROG1 (105082257): neurogenin-1 [K09081]
- 105077687: RE1-silencing transcription factor-like [K09222]
- 105078873: RE1-silencing transcription factor-like [K09222]
- HOXB1 (105073310): homeobox protein Hox-B1 [K09301]
- HOXD1 (105073476): homeobox protein Hox-D1 [K09301]
- HOXA1 (105079828): homeobox protein Hox-A1 isoform X1 [K09301]
- OTX1 (105066544): homeobox protein OTX1 isoform X1 [K09326]
- HESX1 (105079574): homeobox expressed in ES cells 1 [K09354]
- 105072455: LOW QUALITY PROTEIN: POU domain, class 5, transcription factor 1-like [K09367]
- POU5F1 (105074128): POU domain, class 5, transcription factor 1 [K09367]
- ISL1 (105077867): insulin gene enhancer protein ISL-1 [K09370]
- ZFHX3 (105073731): LOW QUALITY PROTEIN: zinc finger homeobox protein 3 [K09378]
- NANOG (105062172): homeobox protein NANOG isoform X1 [K10164]
- TBX3 (105075694): T-box transcription factor TBX3 [K10177]
- RIF1 (105065211): telomere-associated protein RIF1 [K11138]
- JAK1 (105064618): tyrosine-protein kinase JAK1 isoform X1 [K11217; EC 2.7.10.2]
- JAK3 (105082560): tyrosine-protein kinase JAK3 [K11218; EC 2.7.10.2]
- KAT6A (105071476): histone acetyltransferase KAT6A [K11305; EC 2.3.1.48]
- SETDB1 (105071738): histone-lysine N-methyltransferase SETDB1 [K11421; EC 2.1.1.366]
- PCGF2 (105073285): polycomb group RING finger protein 2 isoform X1 [K11460]
- PCGF6 (105081879): polycomb group RING finger protein 6 [K11470]
- JARID2 (105061684): protein Jumonji [K11478]
- PCGF1 (105078093): polycomb group RING finger protein 1 [K11487]
- PCGF3 (105071959): polycomb group RING finger protein 3 [K11488]
- PCGF5 (105081836): polycomb group RING finger protein 5 isoform X1 [K11489]
- ACVR1B (105076250): activin receptor type-1B [K13567; EC 2.7.11.30]
- ACVR1C (105081926): activin receptor type-1C [K13568; EC 2.7.11.30]
- BMPR1B (105067883): bone morphogenetic protein receptor type-1B isoform X1 [K13578; EC 2.7.11.30]
- ACVR2B (105061733): activin receptor type-2B [K13596; EC 2.7.11.30]
- SMARCAD1 (105067879): SWI\/SNF-related matrix-associated actin-dependent regulator of chromatin subfamily A containing DEAD\/H box 1 isoform X1 [K14439; EC 5.6.2.-]
- MEIS1 (105075813): homeobox protein Meis1 [K15613]
- SMAD5 (105082148): mothers against decapentaplegic homolog 5 [K16790]
- SMAD9 (105066206): mothers against decapentaplegic homolog 9 [K16791]
- SOX2 (105063332): transcription factor SOX-2 [K16796]
- ID2 (105076040): DNA-binding protein inhibitor ID-2 [K17693]
- ID3 (105070857): DNA-binding protein inhibitor ID-3 [K17694]
- ID4 (105084202): DNA-binding protein inhibitor ID-4 [K17695]
- KLF4 (105080977): Krueppel-like factor 4 isoform X1 [K17846]
- MYF5 (105072016): LOW QUALITY PROTEIN: myogenic factor 5 [K18484]
- ZIC3 (105067077): zinc finger protein ZIC 3 [K18487]
- DLX5 (105082722): homeobox protein DLX-5 [K18489]
- ESX1 (105075869): homeobox protein ESX1 [K18491]
- LHX5 (105075717): LIM/homeobox protein Lhx5 [K18493]
- FGF2 (105067112): fibroblast growth factor 2 [K18497]
- DUSP9 (105076100): dual specificity protein phosphatase 9 [K18498; EC 3.1.3.16, 3.1.3.48]
- SKIL (105066690): Ski-like protein [K18499]
- INHBB (105068401): inhibin beta B chain [K22687]
- INHBC (105062123): inhibin beta C chain [K22688]
- INHBE (105062124): inhibin beta E chain [K22689]
- SMAD3 (105069467): mothers against decapentaplegic homolog 3 [K23605]
